A KEGG organism pathway
Organism: Entomospira entomophila (Prokaryotes > Bacteria > Spirochaetota > Entomospira)
Genes are placed on KEGG's reference pathway by orthology. The organism may not use every step.
Only part of this genome's gene assignments is listed here.

## Genes
- dnaB (PVA45_00455): replicative DNA helicase [K02314; EC 5.6.2.3]
- dnaG (PVA45_03195): DNA primase [K02316; EC 2.7.7.101]
- polA (PVA45_06335): DNA polymerase I [K02335; EC 2.7.7.7]
- dnaE (PVA45_05710): DNA polymerase III subunit alpha [K02337; EC 2.7.7.7]
- dnaN (PVA45_02510): DNA polymerase III subunit beta [K02338; EC 2.7.7.7]
- holA (PVA45_03285): DNA polymerase III subunit delta [K02340; EC 2.7.7.7]
- ssb (PVA45_00435): single-strand DNA-binding protein [K03111]
- rnhA (PVA45_01210): ribonuclease HI [K03469; EC 3.1.26.4]

The pathway described above: DNA replication - Entomospira entomophila
KEGG pathway eet03030
Class: Genetic Information Processing > Replication and repair

A complex network of interacting proteins and enzymes is required for DNA replication. Generally, DNA replication follows a multistep enzymatic pathway. At the DNA replication fork, a DNA helicase (DnaB or MCM complex) precedes the DNA synthetic machinery and unwinds the duplex parental DNA in cooperation with the SSB or RPA. On the leading strand, replication occurs continuously in a 5 to 3 direction, whereas on the lagging strand, DNA replication occurs discontinuously by synthesis and joining of short Okazaki fragments. In prokaryotes, the leading strand replication apparatus consists of a DNA polymerase (pol III core), a sliding clamp (beta), and a clamp loader (gamma delta complex). The DNA primase (DnaG) is needed to form RNA primers. Normally, during replication of the lagging-strand DNA template, an RNA primer is removed either by an RNase H or by the 5 to 3 exonuclease activity of DNA pol I, and the DNA ligase joins the Okazaki fragments. In eukaryotes, three DNA polymerases (alpha, delta, and epsilon) have been identified. DNA primase forms a permanent complex with DNA polymerase alpha. PCNA and RFC function as a clamp and a clamp loader. FEN 1 and RNase H1 remove the RNA from the Okazaki fragments and DNA ligase I joins the DNA.
